Amino Acid Metabolism in Lysinimicrobium subtropicum NBRC 109396
Subsystem of EMBL GEMs Lysinimicrobium subtropicum NBRC 109396, a genome-scale metabolic model of Lysinimicrobium subtropicum NBRC 109396. It holds 4 reactions and 7 genes.
The model file names no subsystems; reactions are grouped by the subsystem or pathway that their identifiers have in BiGG, VMH, KEGG or MetaCyc, so a group may be only a fragment of its pathway.

1. L-alanine dehydrogenase, EC 1.4.1.1
   L-Alanine + H2O + Nicotinamide adenine dinucleotide -> H+ + Nicotinamide adenine dinucleotide - reduced + Ammonium + Pyruvate  (cytosol)
   Genes: WP_062302676.1 or WP_062305459.1

2. Pyridoxal-5-phosphate synthase
   Glyceraldehyde 3-phosphate + L-Glutamine + Alpha-D-Ribose 5-phosphate -> L-Glutamate + H+ + 3 H2O + Phosphate + Pyridoxal 5'-phosphate  (cytosol)
   Genes: WP_062306111.1 and WP_062306116.1

3. Ornithine transacetylase, EC 2.3.1.35
   N2-Acetyl-L-ornithine + L-Glutamate <-> N-Acetyl-L-glutamate + Ornithine  (cytosol)
   Genes: WP_062305899.1 or WP_062308431.1

4. PUTA3, EC 1.2.1.88
   L-Glutamate 5-semialdehyde + H2O + Nicotinamide adenine dinucleotide -> L-Glutamate + 2 H+ + Nicotinamide adenine dinucleotide - reduced  (cytosol)
   Genes: WP_082105558.1

Genes: WP_062302676.1, WP_062305459.1, WP_062305899.1, WP_062308431.1, WP_062306111.1, WP_062306116.1, WP_082105558.1